External stimuli response > symbiont > arbuscule branching
Cucumis sativus L., MapMan bin assignment (PLAZA 5.0)

Identifier: 26.10.2
Parent bin: External stimuli response > symbiont
Child terms with annotated genes: External stimuli response > symbiont > arbuscule branching > GRAS transcription factor (RAM1) (1); External stimuli response > symbiont > arbuscule branching > transcription factor (RAD1) (2); External stimuli response > symbiont > arbuscule branching > transcription factor (MIG1) (1)

External stimuli response > symbiont > arbuscule branching > GRAS transcription factor (RAM1) (1):
- CsaV3_2G033970

External stimuli response > symbiont > arbuscule branching > transcription factor (RAD1) (2):
- CsaV3_2G033970
- CsaV3_1G000850

External stimuli response > symbiont > arbuscule branching > transcription factor (MIG1) (1):
- CsaV3_7G029990
